Organism: Aegilops tauschii
Source: MapMan bin assignment (PLAZA 5.0)

CDK families (23):
AET4Gv20819700, AET5Gv20214800, AET6Gv20196800, AET6Gv20532900, AET2Gv20778700, AET4Gv20185300, AET6Gv20564900, AET4Gv20405000, AET7Gv20840400, AET7Gv20610300, AET3Gv20302900, AET1Gv20510900, AET1Gv20593000, AET4Gv20259200, AET3Gv21160800, AET7Gv21075000, AET1Gv20597000, AET7Gv20794500, AET2Gv20237700, AET2Gv20379600, AET5Gv20377500, AET3Gv20975200, AET2Gv20379400

Subgroup 2 (4):
AET3Gv20525400, AET5Gv20866300, AET6Gv20558300, AET6Gv20629100

Subgroup 3 (8):
AET5Gv20000500, AET6Gv20687400, AET1Gv20694900, AET4Gv20088600, AET3Gv20790800, AET4Gv20107500, AET2Gv20961000, AET4Gv20089500

Subgroup 4 (6):
AET1Gv20193800, AET1Gv20309600, AET1Gv20478900, AET3Gv20295400, AET3Gv20393300, AET5Gv21142600

Subgroup 5 (3):
AET2Gv20537700, AET5Gv20902200, AET5Gv20819100

Subgroup 6 (16):
AET7Gv20853400, AET1Gv20987400, AET4Gv20512600, AET3Gv20558100, AET6Gv20256900, AET3Gv20567900, AET7Gv20996900, AET1Gv20488700, AET5Gv20688400, AET6Gv20306100, AET7Gv20751200, AET7Gv21020800, AET1Gv20214200, AET7Gv21021400, AET7Gv20280700, AET3Gv20589600

Subgroup 7 (3):
AET5Gv21185300, AET6Gv20685800, AET7Gv20107800

Subgroup 8 (2):
AET1Gv20718200, AET1Gv20889600

CK-II heterodimer (8):
AET1Gv20543100, AET2Gv20531500, AET2Gv20586600, AET2Gv20867200, AET4Gv20633100, AET4Gv20856800, AET5Gv20924600, AET5Gv20926700

MapMan bin: Protein modification > phosphorylation > CMGC protein kinase superfamily
Identifier: 18.4.3
Parent bin: Protein modification > phosphorylation
Child terms with annotated genes: Protein modification > phosphorylation > CMGC protein kinase superfamily > CDK protein kinase families (23); Protein modification > phosphorylation > CMGC protein kinase superfamily > protein kinase (CLK/LAMMER) (4); Protein modification > phosphorylation > CMGC protein kinase superfamily > protein kinase (DYRK) (8); Protein modification > phosphorylation > CMGC protein kinase superfamily > protein kinase (GSK) (6); Protein modification > phosphorylation > CMGC protein kinase superfamily > protein kinase (SRPK) (3); Protein modification > phosphorylation > CMGC protein kinase superfamily > protein kinase (MAPK) (16); Protein modification > phosphorylation > CMGC protein kinase superfamily > protein kinase (RCK) (3); Protein modification > phosphorylation > CMGC protein kinase superfamily > protein kinase (STN) (2); Protein modification > phosphorylation > CMGC protein kinase superfamily > CK-II protein kinase heterodimer (8)
